Organism: Oryza sativa Japonica Group
Source: MapMan bin assignment (MapMan store resource 541)

Sensor protein (1):
LOC4334172

Sensor protein (1):
LOC4332623

Transcriptional coactivator (1):
- LOC4325601 (protein PLASTID TRANSCRIPTIONALLY ACTIVE 12, chloroplastic-like)

Thermomorphogenesis regulation (3):
LOC4331385, LOC4341068, LOC4349130

MapMan bin: External stimuli response > temperature > sensing and signalling
Identifier: 26.4.1
Parent bin: External stimuli response > temperature
Child terms with annotated genes: External stimuli response > temperature > sensing and signalling > temperature sensor protein (CNGC2) (1); External stimuli response > temperature > sensing and signalling > temperature sensor protein (PHY-B) (1); External stimuli response > temperature > sensing and signalling > transcriptional coactivator (HEMERA) (1); External stimuli response > temperature > sensing and signalling > thermomorphogenesis regulation (3)
